Organism: Punica granatum
Source: MapMan bin assignment (PLAZA 5.0)

Genes assigned to this bin (1):
- PGR042G1160

MapMan bin: Cell wall organisation > lignin > monolignol biosynthesis > p-coumaroyl shikimate/quinate 3'-hydroxylase (C3'H)
Identifier: 21.6.1.2
Parent bin: Cell wall organisation > lignin > monolignol biosynthesis
